VEGF signaling pathway - Falco rusticolus (gyrfalcon)
KEGG pathway frs04370
Organism: Falco rusticolus (gyrfalcon) (Eukaryotes > Animals > Birds > Falconiformes)
Derived from the reference map by orthology, which does not show that the pathway is active here.
Only part of this genome's gene assignments is listed here.
Class: Environmental Information Processing > Signal transduction

## Interactions and regulation (reference wiring, genes placed by orthology)
* Key: -> activation, -| inhibition, => induced expression, =| repressed expression, --- binding, -+- dissociation, ..> indirect effect, -/- lost interaction, ... state change.
* VEGFA -> KDR
* KDR -> PLCG1/PLCG2/119144904 [PLCG1]; SHC2; PTK2; PXN; CDC42; PIK3CD group (PIK3CD, PIK3CB, PIK3CA, PIK3R1, PIK3R2, 119155490 [PIK3R1_2_3]); SRC
* PLCG1/PLCG2/119144904 [PLCG1] -> PPP3CC group (PPP3CC, PPP3CA, PPP3CB, PPP3R1); PLA2G4F; NOS3 via Calcium cation
* PLCG1/PLCG2/119144904 [PLCG1] -> PRKCA/PRKCB/PRKCG via Diacylglycerol
* PRKCA/PRKCB/PRKCG -> RAF1
* PRKCA/PRKCB/PRKCG -> SPHK1 (phosphorylation)
* SPHK1 ..> KRAS/NRAS
* KRAS/NRAS -> RAF1
* RAF1 -> MAP2K1/MAP2K2 (phosphorylation)
* MAP2K1/MAP2K2 -> MAPK1 (phosphorylation)
* MAPK1 -> PLA2G4F
* SRC -> PIK3CD group
* PIK3CD group -> RAC2; AKT2/AKT3/AKT1 via Phosphatidylinositol-3,4,5-trisphosphate
* AKT2/AKT3/AKT1 -> NOS3 (phosphorylation)
* AKT2/AKT3/AKT1 -| CASP9 (phosphorylation)
* CDC42 -> MAPK12/MAPK13/MAPK14
* MAPK12/MAPK13/MAPK14 -> MAPKAPK2/MAPKAPK3 (phosphorylation)

## Genes
* PIK3CD (119145613): phosphatidylinositol-4,5-bisphosphate 3-kinase catalytic subunit alpha/beta/delta [K00922; EC 2.7.1.153]
* PIK3CB (119156523): phosphatidylinositol-4,5-bisphosphate 3-kinase catalytic subunit alpha/beta/delta [K00922; EC 2.7.1.153]
* PIK3CA (119157009): phosphatidylinositol-4,5-bisphosphate 3-kinase catalytic subunit alpha/beta/delta [K00922; EC 2.7.1.153]
* 119144904: phosphatidylinositol phospholipase C, gamma-1 [K01116; EC 3.1.4.11]
* PLCG1 (119154872): phosphatidylinositol phospholipase C, gamma-1 [K01116; EC 3.1.4.11]
* PIK3R1 (119141091): phosphoinositide-3-kinase regulatory subunit alpha/beta/delta [K02649]
* PIK3R2 (119146739): phosphoinositide-3-kinase regulatory subunit alpha/beta/delta [K02649]
* 119155490: phosphoinositide-3-kinase regulatory subunit alpha/beta/delta [K02649]
* PRKCA (119155939): classical protein kinase C alpha type [K02677; EC 2.7.11.13]
* PPP3CC (119140375): serine/threonine-protein phosphatase 2B catalytic subunit [K04348; EC 3.1.3.16]
* PPP3CA (119144591): serine/threonine-protein phosphatase 2B catalytic subunit [K04348; EC 3.1.3.16]
* PPP3CB (119153626): serine/threonine-protein phosphatase 2B catalytic subunit [K04348; EC 3.1.3.16]
* RAF1 (119146663): RAF proto-oncogene serine/threonine-protein kinase [K04366; EC 2.7.11.1]
* MAP2K1 (119151378): mitogen-activated protein kinase kinase 1 [K04368; EC 2.7.12.2]
* MAP2K2 (119146249): mitogen-activated protein kinase kinase 2 [K04369; EC 2.7.12.2]
* MAPK1 (119142490): mitogen-activated protein kinase 1/3 [K04371; EC 2.7.11.24]
* CDC42 (119144698): cell division control protein 42 [K04393]
* CASP9 (119145560): caspase 9 [K04399; EC 3.4.22.62]
* MAPK12 (119149140): p38 MAP kinase [K04441; EC 2.7.11.24]
* MAPK13 (119158499): p38 MAP kinase [K04441; EC 2.7.11.24]
* MAPK14 (119158500): p38 MAP kinase [K04441; EC 2.7.11.24]
* MAPKAPK2 (119158665): mitogen-activated protein kinase-activated protein kinase 2 [K04443; EC 2.7.11.1]
* MAPKAPK3 (119146025): mitogen-activated protein kinase-activated protein kinase 3 [K04444; EC 2.7.11.1]
* AKT2 (119140495): RAC serine/threonine-protein kinase [K04456; EC 2.7.11.1]
* AKT3 (119150457): RAC serine/threonine-protein kinase [K04456; EC 2.7.11.1]
* AKT1 (119150633): RAC serine/threonine-protein kinase [K04456; EC 2.7.11.1]
* SPHK1 (119158677): sphingosine kinase [K04718; EC 2.7.1.91]
* KDR (119145994): kinase insert domain protein receptor [K05098; EC 2.7.10.1]
* VEGFA (119155964): vascular endothelial growth factor A [K05448]
* SRC (119154890): tyrosine-protein kinase Src [K05704; EC 2.7.10.2]
* PTK2 (119145474): focal adhesion kinase 1 [K05725; EC 2.7.10.2]
* PXN (119154014): paxillin [K05760]
* PLCG2 (119157666): phosphatidylinositol phospholipase C, gamma-2 [K05859; EC 3.1.4.11]
* PPP3R1 (119150393): serine/threonine-protein phosphatase 2B regulatory subunit [K06268]
* KRAS (119148068): GTPase KRas [K07827]
* NRAS (119158661): GTPase NRas [K07828]
* RAC2 (119149155): Ras-related C3 botulinum toxin substrate 2 [K07860]
* PTGS2 (119155681): prostaglandin-endoperoxide synthase 2 [K11987; EC 1.14.99.1]
* NOS3 (119146492): nitric-oxide synthase, endothelial [K13242; EC 1.14.13.39]
* PLA2G4F (119150797): cytosolic phospholipase A2 zeta [K16342; EC 3.1.1.4]
* SHC2 (119146563): SHC-transforming protein 2 [K17447]
* PRKCB (119146976): classical protein kinase C beta type [K19662; EC 2.7.11.13]
* PRKCG (119148436): classical protein kinase C gamma type [K19663; EC 2.7.11.13]
